Ribosome 30S subunit in Alloyangia pacifica YSBP01

Genome GCF_003111685.1 (Alphaproteobacteria); 21 of 21 orthologous groups present.

- RpsA, Ribosomal protein S1 (COG0539): CEW88_RS10975 (WP_108966738.1, 558 aa)
- RpsB, Ribosomal protein S2 (COG0052): CEW88_RS07400 (WP_108965545.1, 256 aa)
- RpsC, Ribosomal protein S3 (COG0092): CEW88_RS02290 (WP_108964497.1, 236 aa)
- RpsD, Ribosomal protein S4 or related protein (COG0522): CEW88_RS02675 (WP_108964563.1, 206 aa)
- RpsE, Ribosomal protein S5 (COG0098): CEW88_RS02350 (WP_108964503.1, 192 aa)
- RpsF, Ribosomal protein S6 (COG0360): CEW88_RS08030 (WP_108965751.1, 120 aa)
- RpsG, Ribosomal protein S7 (COG0049): CEW88_RS02240 (WP_092431391.1, 156 aa)
- RpsH, Ribosomal protein S8 (COG0096): CEW88_RS02335 (WP_108964501.1, 130 aa)
- RpsI, Ribosomal protein S9 (COG0103): CEW88_RS08355 (WP_095883698.1, 162 aa)
- RpsJ, Ribosomal protein S10 (COG0051): CEW88_RS02255 (WP_066104052.1, 101 aa)
- RpsK, Ribosomal protein S11 (COG0100): CEW88_RS02385 (WP_072780049.1, 130 aa)
- RpsL, Ribosomal protein S12 (COG0048): CEW88_RS02235 (WP_005862801.1, 123 aa)
- RpsM, Ribosomal protein S13 (COG0099): CEW88_RS02380 (WP_108964508.1, 122 aa)
- RpsN, Ribosomal protein S14 (COG0199): CEW88_RS02330 (WP_108964500.1, 101 aa)
- RpsO, Ribosomal protein S15P/S13E (COG0184): CEW88_RS11445 (WP_108966908.1, 89 aa)
- RpsP, Ribosomal protein S16 (COG0228): CEW88_RS01840 (WP_108964431.1, 127 aa)
- RpsQ, Ribosomal protein S17 (COG0186): CEW88_RS02310 (WP_095880734.1, 76 aa)
- RpsR, Ribosomal protein S18 (COG0238): CEW88_RS08035 (WP_089844216.1, 75 aa)
- RpsS, Ribosomal protein S19 (COG0185): CEW88_RS02280 (WP_092424770.1, 92 aa)
- RpsT, Ribosomal protein S20 (COG0268): CEW88_RS00860 (WP_108964267.1, 87 aa)
- RpsU, Ribosomal protein S21 (COG0828): CEW88_RS11970 (WP_008885097.1, 68 aa)
